L-phenylalanine degradation in Streptomyces spectabilis

Class: Amino-acid degradation. Proteins placed by automatic annotation (unreviewed entries).

Sub-pathway: acetoacetate and fumarate from L-phenylalanine
Step 4 of 6: homogentisate 1,2-dioxygenase (EC 1.13.11.5). Genes: hmgA (FHS40_005136, A0A5P2X5P6)
  homogentisate + O2 = 4-maleylacetoacetate + H(+) [RHEA:15449]

Not placed at a step:
Other members. Genes: FHS40_007330 (A0A5P2X977)
